Arginine biosynthesis - Gordonia amicalis
KEGG pathway gami00220
Organism: Gordonia amicalis (Prokaryotes > Bacteria > Actinomycetota > Gordonia)
Genes are placed on KEGG's reference pathway by orthology. The organism may not use every step.
Class: Metabolism > Amino acid metabolism

## Ornithine biosynthesis, glutamate => ornithine (module M00028, complete in this genome)
(1) L-Glutamate => N-Acetyl-L-glutamate. Acetyl-CoA + L-Glutamate <=> CoA + N-Acetyl-L-glutamate (R00259, EC 2.3.1.1). Catalysed by amino-acid N-acetyltransferase: IHQ52_16955; glutamate N-acetyltransferase / amino-acid N-acetyltransferase: argJ (IHQ52_13220); N-acetylglutamate synthase: IHQ52_05710.
(2) N-Acetyl-L-glutamate => N-Acetyl-L-glutamate 5-phosphate. ATP + N-Acetyl-L-glutamate <=> ADP + N-Acetyl-L-glutamate 5-phosphate (R02649, EC 2.7.2.8). Catalysed by acetylglutamate kinase: argB (IHQ52_13225).
(3) N-Acetyl-L-glutamate 5-phosphate => N-Acetyl-L-glutamate 5-semialdehyde. N-Acetyl-L-glutamate 5-semialdehyde + Orthophosphate + NADP+ <=> N-Acetyl-L-glutamate 5-phosphate + NADPH + H+ (R03443, EC 1.2.1.38). Catalysed by N-acetyl-gamma-glutamyl-phosphate reductase: argC (IHQ52_13215).
(4) N-Acetyl-L-glutamate 5-semialdehyde => N-Acetylornithine. N-Acetylornithine + 2-Oxoglutarate <=> N-Acetyl-L-glutamate 5-semialdehyde + L-Glutamate (R02283, EC 2.6.1.11). Catalysed by acetylornithine/N-succinyldiaminopimelate aminotransferase: IHQ52_13230.
(5) N-Acetylornithine => L-Ornithine. N-Acetylornithine + H2O <=> Acetate + L-Ornithine (R00669, EC 3.5.1.16). Catalysed by acetylornithine deacetylase: IHQ52_23425. Alternatively: N-Acetylornithine + L-Glutamate <=> L-Ornithine + N-Acetyl-L-glutamate (R02282, EC 2.3.1.35). Catalysed by glutamate N-acetyltransferase / amino-acid N-acetyltransferase: argJ.

## Arginine biosynthesis, ornithine => arginine (module M00844, complete in this genome)
(1) Carbamoyl phosphate + L-Ornithine => L-Citrulline. Carbamoyl phosphate + L-Ornithine <=> Orthophosphate + L-Citrulline (R01398, EC 2.1.3.3). Catalysed by ornithine carbamoyltransferase: argF (IHQ52_13235).
(2) L-Citrulline + L-Aspartate => N-(L-Arginino)succinate. ATP + L-Citrulline + L-Aspartate <=> AMP + Diphosphate + N-(L-Arginino)succinate (R01954, EC 6.3.4.5). Catalysed by argininosuccinate synthase: IHQ52_13245.
(3) N-(L-Arginino)succinate => L-Arginine + Fumarate. N-(L-Arginino)succinate <=> Fumarate + L-Arginine (R01086, EC 4.3.2.1). Catalysed by argininosuccinate lyase: argH (IHQ52_13250).

## Ornithine-ammonia cycle (module M00978, partly present)
(1) Ammonia => L-Glutamine. ATP + L-Glutamate + Ammonia <=> ADP + Orthophosphate + L-Glutamine (R00253, EC 6.3.1.2). Catalysed by glutamine synthetase: glnT (IHQ52_04495), IHQ52_09400, glnA (IHQ52_18685), glnA (IHQ52_18710), IHQ52_19495.
(2) L-Glutamine => Carbamoyl phosphate. 2 ATP + L-Glutamine + HCO3- + H2O <=> 2 ADP + Orthophosphate + L-Glutamate + Carbamoyl phosphate (R00575, EC 6.3.5.5). Catalysed by carbamoyl-phosphate synthase large subunit: carB (IHQ52_16140); carbamoyl-phosphate synthase small subunit: carA (IHQ52_16145).
(3) Carbamoyl phosphate => L-Citrulline. Reaction R01398 (argF), as in step 1 of module M00844.
(4) L-Citrulline => N-(L-Arginino)succinate. Reaction R01954 (IHQ52_13245), as in step 2 of module M00844.
(5) N-(L-Arginino)succinate => L-Arginine. Reaction R01086 (argH), as in step 3 of module M00844.
(6) L-Arginine => CO2 + Ammonia. Reaction R13308. No gene is listed for this step.

## Further reactions
- N-Acetyl-L-citrulline => L-Citrulline. N-Acetyl-L-citrulline + H2O <=> Acetate + L-Citrulline (R09107, EC 3.5.1.16). Catalysed by acetylornithine deacetylase: IHQ52_23425.
- L-Glutamate <=> Ammonia. L-Glutamate + NAD+ + H2O <=> 2-Oxoglutarate + Ammonia + NADH + H+ (R00243, EC 1.4.1.2). Catalysed by glutamate dehydrogenase: IHQ52_17945.
- L-Glutamate <=> Ammonia. L-Glutamate + NADP+ + H2O <=> 2-Oxoglutarate + Ammonia + NADPH + H+ (R00248, EC 1.4.1.4). Catalysed by glutamate dehydrogenase (NADP+): gdhA (IHQ52_13920).
- L-Arginine <=> L-Citrulline. L-Arginine + H2O <=> L-Citrulline + Ammonia (R00552, EC 3.5.3.6). Catalysed by arginine deiminase: arcA (IHQ52_10125).
- L-Glutamine => Ammonia. L-Glutamine + H2O <=> L-Glutamate + Ammonia (R00256, EC 3.5.1.2, 6.3.5.5). Catalysed by glutaminase: glsA (IHQ52_08480), glsA (IHQ52_12385); carbamoyl-phosphate synthase large subunit: carB; carbamoyl-phosphate synthase small subunit: carA; phosphoribosylformylglycinamidine synthase subunit PurQ / glutaminase: purQ (IHQ52_06500).
- Urea <=> Urea-1-carboxylate. ATP + Urea + HCO3- <=> ADP + Orthophosphate + Urea-1-carboxylate (R00774, EC 6.3.4.6). Catalysed by urea/guanidine carboxylase: IHQ52_22540.
- Urea-1-carboxylate => CO2. Urea-1-carboxylate + H2O <=> 2 CO2 + 2 Ammonia (R00005, EC 3.5.1.54). Catalysed by allophanate hydrolase: IHQ52_19020, atzF (IHQ52_22535).
- Urea => Ammonia + HCO3-. Urea + 2 H2O <=> HCO3- + 2 Ammonia (R13420, EC 3.5.1.5). Catalysed by urease subunit alpha: IHQ52_13720; urease subunit beta: IHQ52_13715; urease subunit gamma: IHQ52_13710.
- 2-Oxoglutarate => L-Glutamate. L-Alanine + 2-Oxoglutarate <=> Pyruvate + L-Glutamate (R00258, EC 2.6.1.2). Catalysed by alanine-synthesizing transaminase: IHQ52_01085.

## Modules complete in this genome
- Ornithine biosynthesis, glutamate => ornithine (M00028)
- Arginine biosynthesis, ornithine => arginine (M00844)
